A KEGG organism pathway
Organism: Pseudomonas brenneri (Prokaryotes > Bacteria > other Gammaproteobacteria > Pseudomonas)
The steps and any description are KEGG's general ones. This genome's genes are matched to them by orthology.

## Reactions
* 1D-myo-Inositol 3-phosphate => myo-Inositol. 1D-myo-Inositol 3-phosphate + H2O <=> myo-Inositol + Orthophosphate (R01187, EC 3.1.3.25). Catalysed by myo-inositol-1(or 4)-monophosphatase: suhB (QDY63_06555).
* Inositol 1-phosphate => myo-Inositol. Inositol 1-phosphate + H2O <=> myo-Inositol + Orthophosphate (R01185, EC 3.1.3.25). Catalysed by myo-inositol-1(or 4)-monophosphatase: suhB.
* myo-Inositol <=> 2,4,6/3,5-Pentahydroxycyclohexanone. myo-Inositol + NAD+ <=> 2,4,6/3,5-Pentahydroxycyclohexanone + NADH + H+ (R01183, EC 1.1.1.18). Catalysed by myo-inositol 2-dehydrogenase / D-chiro-inositol 1-dehydrogenase: QDY63_12710.
* 2,4,6/3,5-Pentahydroxycyclohexanone <=> 3D-3,5/4-Trihydroxycyclohexane-1,2-dione. 2,4,6/3,5-Pentahydroxycyclohexanone <=> 3D-3,5/4-Trihydroxycyclohexane-1,2-dione + H2O (R02782, EC 4.2.1.44). Catalysed by inosose dehydratase: iolE (QDY63_12695).
* 3D-3,5/4-Trihydroxycyclohexane-1,2-dione => 5-Deoxy-D-glucuronate. 3D-3,5/4-Trihydroxycyclohexane-1,2-dione + H2O <=> 5-Deoxy-D-glucuronate (R08603, EC 3.7.1.22). Catalysed by 3D-(3,5/4)-trihydroxycyclohexane-1,2-dione acylhydrolase (decyclizing): iolD (QDY63_12705).
* 5-Deoxy-D-glucuronate <=> 2-Deoxy-5-keto-D-gluconic acid (R08503, EC 5.3.1.30). Catalysed by 5-deoxy-glucuronate isomerase: iolB (QDY63_12700).
* 2-Deoxy-5-keto-D-gluconic acid => 2-Deoxy-5-keto-D-gluconic acid 6-phosphate. 2-Deoxy-5-keto-D-gluconic acid + ATP <=> 2-Deoxy-5-keto-D-gluconic acid 6-phosphate + ADP (R05661, EC 2.7.1.92). Catalysed by 5-dehydro-2-deoxygluconokinase: iolC (QDY63_12690).
* 3-Oxopropanoate => Acetyl-CoA. 3-Oxopropanoate + CoA + NAD+ <=> Acetyl-CoA + CO2 + NADH + H+ (R00705, EC 1.2.1.18, 1.2.1.27). Catalysed by malonate-semialdehyde dehydrogenase (acetylating) / methylmalonate-semialdehyde dehydrogenase: QDY63_04700, QDY63_04775.
* 3-Oxopropanoate => Acetyl-CoA. 3-Oxopropanoate + CoA + NADP+ <=> Acetyl-CoA + CO2 + NADPH + H+ (R00706, EC 1.2.1.18). Catalysed by malonate-semialdehyde dehydrogenase (acetylating) / methylmalonate-semialdehyde dehydrogenase: QDY63_04700, QDY63_04775.
* Glycerone phosphate => D-Glyceraldehyde 3-phosphate. D-Glyceraldehyde 3-phosphate <=> Glycerone phosphate (R01015, EC 5.3.1.1). Catalysed by triosephosphate isomerase (TIM): tpiA (QDY63_05185).
* myo-Inositol 4-phosphate => myo-Inositol. myo-Inositol 4-phosphate + H2O <=> myo-Inositol + Orthophosphate (R01186, EC 3.1.3.25). Catalysed by myo-inositol-1(or 4)-monophosphatase: suhB.
* 1D-chiro-Inositol <=> 1-Keto-D-chiro-inositol. 1D-chiro-Inositol + NAD+ <=> 1-Keto-D-chiro-inositol + NADH + H+ (R09951, EC 1.1.1.369). Catalysed by myo-inositol 2-dehydrogenase / D-chiro-inositol 1-dehydrogenase: QDY63_12710.

The pathway described above: Inositol phosphate metabolism - Pseudomonas brenneri
KEGG pathway pbre00562
Class: Metabolism > Carbohydrate metabolism
